Lipopolysaccharide Biosynthesis / Recycling in Pseudooceanicola nanhaiensis DSM 18065
Subsystem of EMBL GEMs Pseudooceanicola nanhaiensis DSM 18065, a genome-scale metabolic model of Pseudooceanicola nanhaiensis DSM 18065. It holds 15 reactions and 9 genes.
The model file names no subsystems; reactions are grouped by the subsystem or pathway that their identifiers have in BiGG, VMH, KEGG or MetaCyc, so a group may be only a fragment of its pathway.

1. 3-deoxy -D-manno-octulosonic -acid 8-phosphate synthase (KDOPS), EC 2.5.1.55
   D-Arabinose 5-phosphate + H2O + Phosphoenolpyruvate -> 3-Deoxy-D-manno-octulosonate 8-phosphate + Phosphate  (cytosol)
   Genes: kdsA [WP_028287878_1]

2. 3-deoxy-manno-octulosonate-8-phosphatase (KDOPP), EC 3.1.3.45
   H2O + 3-Deoxy-D-manno-octulosonate 8-phosphate -> 3-Deoxy-D-manno-2-octulosonate + Phosphate  (cytosol)

3. 3-deoxy-manno-octulosonate cytidylyltransferase (KDOCT2), EC 2.7.7.38
   CTP + 3-Deoxy-D-manno-2-octulosonate -> CMP-3-deoxy-D-manno-octulosonate + Diphosphate  (cytosol)
   Genes: Q344_RS0113000 [WP_028287104_1]

4. 3-deoxy-D-manno-octulosonic acid transferase (MOAT), EC 2.4.99.12
   CMP-3-deoxy-D-manno-octulosonate + 2,3,2'3'-Tetrakis(beta-hydroxymyristoyl)-D-glucosaminyl-1,6-beta-D-glucosamine 1,4'-bisphosphate -> CMP + H+ + KDO-lipid IV(A)  (cytosol)
   Genes: Q344_RS0113400 [WP_028287179_1]

5. 3-deoxy-D-manno-octulosonic acid transferase (MOAT2), EC 2.4.99.13
   CMP-3-deoxy-D-manno-octulosonate + KDO-lipid IV(A) -> CMP + H+ + KDO(2)-lipid IV(A)  (cytosol)
   Genes: Q344_RS0113400 [WP_028287179_1]

6. Galactosyltransferase LPS O antigen biosynthesis (OGLT)
   Undecaprenyl phosphate + UDPgalactose -> UMP + Undecaprenyl-diphosphate-galactose  (cytosol)

7. Rhamnosyl transferase LPS O antigen biosynthesis (ORLT)
   DTDP-L-rhamnose + Undecaprenyl-diphosphate-galactose -> DTDP + H+ + Undecaprenyl-diphosphate-galactose-rhamnose  (cytosol)

8. Mannosyl transferase LPS O antigen biosynthesis (OMLT)
   GDP-D-mannose + Undecaprenyl-diphosphate-galactose-rhamnose -> GDP + H+ + Undecaprenyl-diphosphate-galactose-rhamnose-mannose  (cytosol)

9. Abequosyl transferase LPS O antigen biosynthesis (OALT)
   Undecaprenyl-diphosphate-galactose-rhamnose-mannose + CDP-abequose -> CDP + H+ + Undecaprenyl diphosphate galactose-rhamnose-mannose-abequose  (cytosol)

10. UDP-N-acetylglucosamine acyltransferase (UAGAAT), EC 2.3.1.129
   (R)-3-Hydroxytetradecanoyl-[acyl-carrier protein] + UDP-N-acetyl-D-glucosamine <-> Acyl carrier protein + UDP-3-O-(3-hydroxytetradecanoyl)-N-acetylglucosamine  (cytosol)
   Genes: lpxA [WP_028285732_1] or (Q344_RS0103770 [WP_028285492_1] and lpxA [WP_028285732_1])

11. UDP-3-O-acetylglucosamine deacetylase (UHGADA), EC 3.5.1.108
   H2O + UDP-3-O-(3-hydroxytetradecanoyl)-N-acetylglucosamine -> Acetate + UDP-3-O-(3-hydroxytetradecanoyl)-D-glucosamine  (cytosol)
   Genes: lpxC [WP_028285090_1]

12. UDP-3-O-(3-hydroxymyristoyl)glucosamine acyltransferase (U23GAAT), EC 2.3.1.191
   (R)-3-Hydroxytetradecanoyl-[acyl-carrier protein] + UDP-3-O-(3-hydroxytetradecanoyl)-D-glucosamine -> Acyl carrier protein + H+ + UDP-2,3-bis(3-hydroxytetradecanoyl)glucosamine  (cytosol)
   Genes: Q344_RS0104965 [WP_028285709_1]

13. Lipid A disaccaride synthase (LPADSS), EC 2.4.1.182
   2,3-Bis(3-hydroxytetradecanoyl)-beta-D-glucosaminyl 1-phosphate + UDP-2,3-bis(3-hydroxytetradecanoyl)glucosamine -> H+ + Lipid A Disaccharide + UDP  (cytosol)
   Genes: lpxB [WP_028285734_1]

14. Tetraacyldisaccharide 4'kinase (TDSK), EC 2.7.1.130
   ATP + Lipid A Disaccharide -> ADP + H+ + 2,3,2'3'-Tetrakis(beta-hydroxymyristoyl)-D-glucosaminyl-1,6-beta-D-glucosamine 1,4'-bisphosphate  (cytosol)
   Genes: lpxK [WP_028287178_1]

15. UDP-sugar hydrolase (USHD), EC 3.6.1.54
   H2O + UDP-2,3-bis(3-hydroxytetradecanoyl)glucosamine -> 2 H+ + 2,3-Bis(3-hydroxytetradecanoyl)-beta-D-glucosaminyl 1-phosphate + UMP  (cytosol)